Type IV secretion system in Phycisphaera mikurensis NBRC 102666

Genome GCF_000284115.1 (Planctomycetota); 10 of 18 orthologous groups present.

- VirB2, Type IV secretion/DNA transfer system pilin VirB2/TrbC (COG3838): PSMK_RS15720 (WP_221434156.1, 105 aa)
- VirB4, Type IV secretion system ATPase VirB4 (COG3451): PSMK_RS15710 (WP_014438631.1, 849 aa)
- VirB9, Type IV secretion/DNA transfer system protein VirB9/TraO/TrbG/CagX (COG3504): PSMK_RS15690 (WP_014438627.1, 342 aa)
- VirB10, Type IV secretion/DNA transfer system protein VirB10/TraF (COG2948): PSMK_RS17250 (WP_014438626.1, 441 aa)
- VirD2, Type IV secretion/DNA transfer system DNA endonuclease (relaxase) VirD2 (COG3843): PSMK_RS17265 (WP_154661982.1, 561 aa)
- VirD4, Type IV secretion/DNA transfer system ATPase VirD4/TraG/TraD (COG3505): PSMK_RS15735 (WP_053230266.1, 590 aa)
- TraF, Type IV secretion/DNA transfer system protease TraF (COG4959): PSMK_RS17270 (WP_154661983.1, 141 aa)
- TrbD, Type IV secretion/DNA transfer system protein TrbD, VirB3/TrbD family (COG5268): PSMK_RS15715 (WP_154661980.1, 75 aa)
- TrbF, Type IV secretion/DNA transfer system protein TrbF, VirB8/TrbF family (COG3701): PSMK_RS17255 (WP_014438628.1, 235 aa)
- TrbL, Type IV secretion/DNA transfer system protein TrbL, VirB6//TrbL family (COG3846): PSMK_RS15700 (WP_014438629.1, 385 aa)
Not found in this genome: VirB1 (COG6031), VirB3 (COG3702), VirB5 (COG6032), VirB6 (COG3704), VirB7 (COG6033), VirB8 (COG3736), VirB11 (COG0630), VirJ (COG3946)
